Organism: Arabidopsis thaliana
Source: MapMan bin assignment (PLAZA 5.0)

Genes assigned to this bin (1):
- MOS11 (Protein MODIFIER OF SNC1 11)

MapMan bin: RNA processing > messenger ribonucleoparticle (mRNP) export > TREX/THO mRNP trafficking complex > UAP56-associated mRNA export factor (MOS11)
Identifier: 16.10.1.4
Parent bin: RNA processing > messenger ribonucleoparticle (mRNP) export > TREX/THO mRNP trafficking complex
